Pathway: Glyoxylate and dicarboxylate metabolism - Anaplasma marginale Florida
KEGG pathway amf00630
Organism: Anaplasma marginale Florida (Prokaryotes > Bacteria > Alphaproteobacteria > Anaplasma)
Projected from a reference pathway through KEGG orthologs, so not all of it need apply to this organism.
Class: Metabolism > Carbohydrate metabolism

Glyoxylate cycle (module M00012, partly present)
(1) Acetyl-CoA + Oxaloacetate <=> Citrate. Citrate + CoA <=> Acetyl-CoA + H2O + Oxaloacetate (R00351, EC 2.3.3.1). Catalysed by citrate synthase: gltA (AMF_896).
(2) Citrate <=> cis-Aconitate. Citrate <=> cis-Aconitate + H2O (R01325, EC 4.2.1.3). Catalysed by aconitate hydratase A / 2-methylisocitrate dehydratase: acnA (AMF_786).
(3) cis-Aconitate <=> Isocitrate. Isocitrate <=> cis-Aconitate + H2O (R01900, EC 4.2.1.3). Catalysed by aconitate hydratase A / 2-methylisocitrate dehydratase: acnA.
(4) Isocitrate => Glyoxylate. Reaction R00479. No gene is listed for this step.
(5) Acetyl-CoA + Glyoxylate => (S)-Malate. Reaction R00472 or R00473 then R10612. No gene is listed for this step.
(6) (S)-Malate <=> Oxaloacetate. (S)-Malate + NAD+ <=> Oxaloacetate + NADH + H+ (R00342, EC 1.1.1.37). Catalysed by malate dehydrogenase: mdh (AMF_421).

Further reactions
Propanoyl-CoA => (S)-Methylmalonyl-CoA. ATP + Propanoyl-CoA + HCO3- <=> ADP + Orthophosphate + (S)-Methylmalonyl-CoA (R01859, EC 6.4.1.3). Catalysed by propionyl-CoA carboxylase alpha subunit: pycA (AMF_614); propionyl-CoA carboxylase beta subunit: pccB (AMF_569).
2-Phosphoglycolate => Glycolate. 2-Phosphoglycolate + H2O <=> Glycolate + Orthophosphate (R01334, EC 3.1.3.18). Catalysed by phosphoglycolate phosphatase: AMF_147.
Glycine => L-Serine. 5,10-Methylenetetrahydrofolate + Glycine + H2O <=> Tetrahydrofolate + L-Serine (R00945, EC 2.1.2.1). Catalysed by glycine hydroxymethyltransferase: glyA (AMF_122).
Glycine => Ammonia. Glycine + Tetrahydrofolate + NAD+ <=> 5,10-Methylenetetrahydrofolate + Ammonia + CO2 + NADH + H+ (R01221, EC 1.4.1.27). Catalysed by dihydrolipoyl dehydrogenase: pdhD (AMF_156), lpdA (AMF_591).
L-Glutamate => L-Glutamine. ATP + L-Glutamate + Ammonia <=> ADP + Orthophosphate + L-Glutamine (R00253, EC 6.3.1.2). Catalysed by glutamine synthetase: glnA (AMF_162), glnA (AMF_907).
